Pathway: Ubiquitin mediated proteolysis - Rhipicephalus microplus (southern cattle tick)
KEGG pathway rmp04120
Organism: Rhipicephalus microplus (southern cattle tick) (Eukaryotes > Animals > other Arthropods > Chelicerates)
Genes are placed on KEGG's reference pathway by orthology. The organism may not use every step.
Class: Genetic Information Processing > Folding, sorting and degradation

Protein ubiquitination plays an important role in eukaryotic cellular processes. It mainly functions as a signal for 26S proteasome dependent protein degradation. The addition of ubiquitin to proteins being degraded is performed by a reaction cascade consisting of three enzymes, named E1 (ubiquitin activating enzyme), E2 (ubiquitin conjugating enzyme), and E3 (ubiquitin ligase). Each E3 has specificity to its substrate, or proteins to be targeted by ubiquitination. Many E3s are discovered in eukaryotes and they are classified into four types: HECT type, U-box type, single RING-finger type, and multi-subunit RING-finger type. Multi-subunit RING-finger E3s are exemplified by cullin-Rbx E3s and APC/C. They consist of a RING-finger-containing subunit (RBX1 or RBX2) that functions to bind E2s, a scaffold-like cullin molecule, adaptor proteins, and a target recognizing subunit that binds substrates.

## Genes
- RpL40 (119169896): polyubiquitin [K04551]
- 119188268: polyubiquitin-C [K08770]
- 119178267: polyubiquitin-B [K08770]
- 119171795: ubiquitin-60S ribosomal protein L40-like [K02927]
- 119164351: LOW QUALITY PROTEIN: ubiquitin-60S ribosomal protein L40-like [K02927]
- 119169639: LOW QUALITY PROTEIN: ubiquitin-like modifier-activating enzyme 1 [K03178; EC 6.2.1.45]
- 119169640: ubiquitin-like modifier-activating enzyme 1 [K03178; EC 6.2.1.45]
- 119169675: LOW QUALITY PROTEIN: ubiquitin-like modifier-activating enzyme 1 [K03178; EC 6.2.1.45]
- 119169676: ubiquitin-like modifier-activating enzyme 1 [K03178; EC 6.2.1.45]
- 119169722: ubiquitin-like modifier-activating enzyme 1 [K03178; EC 6.2.1.45]
- 119174905: LOW QUALITY PROTEIN: ubiquitin-like modifier-activating enzyme 1 [K03178; EC 6.2.1.45]
- 119165407: ubiquitin-like modifier-activating enzyme 1 [K03178; EC 6.2.1.45]
- Aos1 (119167037): SUMO-activating enzyme subunit 1-like isoform X1 [K10684; EC 6.2.1.45]
- Uba2 (119186469): SUMO-activating enzyme subunit 2-like [K10685; EC 6.2.1.45]
- Uba3 (119174588): LOW QUALITY PROTEIN: NEDD8-activating enzyme E1 catalytic subunit-like [K10686; EC 6.2.1.64]
- Ubc6 (119170072): LOW QUALITY PROTEIN: ubiquitin-conjugating enzyme E2 A-like [K10573; EC 2.3.2.23]
- 119180668: LOW QUALITY PROTEIN: probable ubiquitin-conjugating enzyme E2 C [K06688; EC 2.3.2.23]
- 119177065: ubiquitin-conjugating enzyme E2 C-like isoform X1 [K06688; EC 2.3.2.23]
- 119179812: ubiquitin-conjugating enzyme E2 2-like [K06689; EC 2.3.2.23]
- 119180391: ubiquitin-conjugating enzyme E2 D4-like [K06689; EC 2.3.2.23]
- 119161125: ubiquitin-conjugating enzyme E2-17 kDa [K06689; EC 2.3.2.23]
- 119162084: ubiquitin-conjugating enzyme E2 D4-like [K06689; EC 2.3.2.23]
- 119162085: ubiquitin-conjugating enzyme E2 D4-like [K06689; EC 2.3.2.23]
- 119162086: ubiquitin-conjugating enzyme E2 11-like [K06689; EC 2.3.2.23]
- 119167372: LOW QUALITY PROTEIN: ubiquitin-conjugating enzyme E2-17 kDa-like [K06689; EC 2.3.2.23]
- 119179432: ubiquitin-conjugating enzyme E2 D4-like [K06689; EC 2.3.2.23]
- Ubc2 (119176083): ubiquitin-conjugating enzyme E2-24 kDa isoform X1 [K20217; EC 2.3.2.23]
- 119176504: NEDD8-conjugating enzyme UBE2F-like isoform X1 [K10687; EC 2.3.2.34]
- Ube2g1 (119180625): ubiquitin-conjugating enzyme E2 G1-like [K10575; EC 2.3.2.23]
- Ubc7 (119174998): ubiquitin-conjugating enzyme E2 G2 [K04555; EC 2.3.2.23]
- UbcE2H (119163615): ubiquitin-conjugating enzyme E2 H [K10576; EC 2.3.2.23]
- lwr (119179697): SUMO-conjugating enzyme UBC9 [K10577]
- 119174870: ubiquitin-conjugating enzyme E2 J1-like [K10578; EC 2.3.2.23]
- 119180595: ubiquitin-conjugating enzyme E2 J2-like [K04554; EC 2.3.2.23]
- 119173482: ubiquitin-conjugating enzyme E2 J2-like [K04554; EC 2.3.2.23]
- Ubc4 (119178074): ubiquitin-conjugating enzyme E2-22 kDa-like [K04649; EC 2.3.2.23]
- Ubc10 (119174323): ubiquitin-conjugating enzyme E2 L3 [K04552; EC 2.3.2.23]
- 119160127: NEDD8-conjugating enzyme Ubc12-like [K10579; EC 2.3.2.34]
- 119160129: NEDD8-conjugating enzyme Ubc12-like [K10579; EC 2.3.2.34]
- 119160957: NEDD8-conjugating enzyme Ubc12-like [K10579; EC 2.3.2.34]
- 119165609: NEDD8-conjugating enzyme Ubc12-like [K10579; EC 2.3.2.34]
- 119165610: NEDD8-conjugating enzyme Ubc12-like [K10579; EC 2.3.2.34]
- ben (119163838): ubiquitin-conjugating enzyme E2 N [K10580; EC 2.3.2.23]
- 119179248: (E3-independent) E2 ubiquitin-conjugating enzyme UBE2O-like [K10581; EC 2.3.2.24]
- 119179390: LOW QUALITY PROTEIN: (E3-independent) E2 ubiquitin-conjugating enzyme-like [K10581; EC 2.3.2.24]
- 119187816: ubiquitin-conjugating enzyme E2 Q2-like [K10582; EC 2.3.2.23]
- 119176162: ubiquitin-conjugating enzyme E2Q-like protein 1 [K10582; EC 2.3.2.23]
- 119159766: LOW QUALITY PROTEIN: ubiquitin-conjugating enzyme E2 R2-like [K02207; EC 2.3.2.23]
- 119180304: ubiquitin-conjugating enzyme E2 S-like [K10583; EC 2.3.2.23]
- 119163295: ubiquitin-conjugating enzyme E2 W [K10688; EC 2.3.2.23, 2.3.2.25]
- 119179877: ubiquitin-conjugating enzyme E2 Z-like [K10585; EC 2.3.2.23]
- 119181705: ubiquitin-conjugating enzyme E2 Z-like [K10585; EC 2.3.2.23]
- 119181719: ubiquitin-conjugating enzyme E2 Z-like [K10585; EC 2.3.2.23]
- 119181720: ubiquitin-conjugating enzyme E2 Z-like [K10585; EC 2.3.2.23]
- 119181721: ubiquitin-conjugating enzyme E2 Z-like [K10585; EC 2.3.2.23]
- 119181742: ubiquitin-conjugating enzyme E2 Z-like [K10585; EC 2.3.2.23]
- 119181788: ubiquitin-conjugating enzyme E2 Z-like [K10585; EC 2.3.2.23]
- 119182083: ubiquitin-conjugating enzyme E2 Z-like [K10585; EC 2.3.2.23]
- 119172109: ubiquitin-conjugating enzyme E2 Z-like [K10585; EC 2.3.2.23]
- 119182754: ubiquitin-conjugating enzyme E2 Z-like [K10585; EC 2.3.2.23]
- 119183596: ubiquitin-conjugating enzyme E2 Z-like [K10585; EC 2.3.2.23]
- 119183602: ubiquitin-conjugating enzyme E2 Z-like [K10585; EC 2.3.2.23]
- 119159808: ubiquitin-conjugating enzyme E2 Z-like [K10585; EC 2.3.2.23]
- 119159820: ubiquitin-conjugating enzyme E2 Z-like [K10585; EC 2.3.2.23]
- 119159917: ubiquitin-conjugating enzyme E2 Z-like [K10585; EC 2.3.2.23]
- 119159929: ubiquitin-conjugating enzyme E2 Z-like [K10585; EC 2.3.2.23]
- 119159948: ubiquitin-conjugating enzyme E2 Z-like [K10585; EC 2.3.2.23]
- 119159961: ubiquitin-conjugating enzyme E2 Z-like [K10585; EC 2.3.2.23]
- 119160034: ubiquitin-conjugating enzyme E2 Z-like [K10585; EC 2.3.2.23]
- 119160110: ubiquitin-conjugating enzyme E2 Z-like [K10585; EC 2.3.2.23]
- 119160120: ubiquitin-conjugating enzyme E2 Z-like [K10585; EC 2.3.2.23]
- 119160132: ubiquitin-conjugating enzyme E2 Z-like [K10585; EC 2.3.2.23]
- 119160212: ubiquitin-conjugating enzyme E2 Z-like [K10585; EC 2.3.2.23]
- 119172704: ubiquitin-conjugating enzyme E2 Z-like [K10585; EC 2.3.2.23]
- 119173627: uncharacterized protein LOC119173627 [K10585; EC 2.3.2.23]
- 119186081: ubiquitin-conjugating enzyme E2 Z-like [K10585; EC 2.3.2.23]
- 119186564: ubiquitin-conjugating enzyme E2 Z-like [K10585; EC 2.3.2.23]
- 119186566: ubiquitin-conjugating enzyme E2 Z-like [K10585; EC 2.3.2.23]
- 119186897: ubiquitin-conjugating enzyme E2 Z-like [K10585; EC 2.3.2.23]
- 119186898: ubiquitin-conjugating enzyme E2 Z-like [K10585; EC 2.3.2.23]
- 119186929: ubiquitin-conjugating enzyme E2 Z-like [K10585; EC 2.3.2.23]
- 119187025: ubiquitin-conjugating enzyme E2 Z-like [K10585; EC 2.3.2.23]
- 119161959: ubiquitin-conjugating enzyme E2 Z-like [K10585; EC 2.3.2.23]
- 119161984: ubiquitin-conjugating enzyme E2 Z-like [K10585; EC 2.3.2.23]
- 119162171: ubiquitin-conjugating enzyme E2 Z-like [K10585; EC 2.3.2.23]
- 119162248: ubiquitin-conjugating enzyme E2 Z-like [K10585; EC 2.3.2.23]
- 119162267: ubiquitin-conjugating enzyme E2 Z-like [K10585; EC 2.3.2.23]
- 119162277: ubiquitin-conjugating enzyme E2 Z-like [K10585; EC 2.3.2.23]
- 119163541: ubiquitin-conjugating enzyme E2 Z-like [K10585; EC 2.3.2.23]
- 119175548: ubiquitin-conjugating enzyme E2 Z-like [K10585; EC 2.3.2.23]
- 119164707: ubiquitin-conjugating enzyme E2 Z-like [K10585; EC 2.3.2.23]
- 119176584: ubiquitin-conjugating enzyme E2 Z-like [K10585; EC 2.3.2.23]
- 119177821: ubiquitin-conjugating enzyme E2 Z-like [K10585; EC 2.3.2.23]
- 119168522: ubiquitin-conjugating enzyme E2 Z-like [K10585; EC 2.3.2.23]
- 119168546: ubiquitin-conjugating enzyme E2 Z-like [K10585; EC 2.3.2.23]
- 119168547: ubiquitin-conjugating enzyme E2 Z-like [K10585; EC 2.3.2.23]
- 119168548: ubiquitin-conjugating enzyme E2 Z-like [K10585; EC 2.3.2.23]
- 119168550: ubiquitin-conjugating enzyme E2 Z-like [K10585; EC 2.3.2.23]
- 119168551: ubiquitin-conjugating enzyme E2 Z-like [K10585; EC 2.3.2.23]
- 119168996: ubiquitin-conjugating enzyme E2 Z-like [K10585; EC 2.3.2.23]
- 119179388: ubiquitin-conjugating enzyme E2 Z-like [K10585; EC 2.3.2.23]
- Ube3a (119169970): LOW QUALITY PROTEIN: ubiquitin-protein ligase E3A-like [K10587; EC 2.3.2.26]
- 119170409: LOW QUALITY PROTEIN: ubiquitin-protein ligase E3B-like [K10588; EC 2.3.2.26]
- 119181651: ubiquitin-protein ligase E3C-like [K10589; EC 2.3.2.26]
- Smurf (119179916): E3 ubiquitin-protein ligase SMURF2-like [K04678; EC 2.3.2.26]
- Su(dx) (119176456): NEDD4-like E3 ubiquitin-protein ligase WWP1 isoform X1 [K05633; EC 2.3.2.26]
- ctrip (119159599): E3 ubiquitin-protein ligase TRIP12-like isoform X1 [K10590; EC 2.3.2.26]
- Nedd4 (119188284): E3 ubiquitin-protein ligase NEDD4-like isoform X1 [K10591; EC 2.3.2.26]
- HUWE1 (119164747): LOW QUALITY PROTEIN: E3 ubiquitin-protein ligase HUWE1-like [K10592; EC 2.3.2.26]
- hyd (119174413): E3 ubiquitin-protein ligase UBR5-like isoform X1 [K10593; EC 2.3.2.26]
- HERC2 (119170236): E3 ubiquitin-protein ligase HERC2-like [K10595; EC 2.3.2.26]
- Herc4 (119187505): probable E3 ubiquitin-protein ligase HERC3 isoform X1 [K10615; EC 2.3.2.26]
- Ube4A (119171676): LOW QUALITY PROTEIN: ubiquitin conjugation factor E4 A-like [K10596; EC 2.3.2.27]
- Ube4B (119168659): ubiquitin conjugation factor E4 B-like isoform X1 [K10597; EC 2.3.2.27]
- STUB1 (119180233): E3 ubiquitin-protein ligase CHIP-like [K09561; EC 2.3.2.27]
- 119163715: LOW QUALITY PROTEIN: RING-type E3 ubiquitin-protein ligase PPIL2-like [K10598; EC 5.2.1.8]
- Prp19 (119177203): pre-mRNA-processing factor 19-like [K10599; EC 2.3.2.27]
- 119181177: RING finger protein 37-like [K10600; EC 2.3.2.27]
- 119164580: E3 ubiquitin-protein ligase Mdm2-like isoform X1 [K06643; EC 2.3.2.27]
- Cbl (119171759): E3 ubiquitin-protein ligase CBL-like [K04707; EC 2.3.2.27]
- park (119160871): E3 ubiquitin-protein ligase parkin-like isoform X1 [K04556; EC 2.3.2.31]
- 119180835: E3 ubiquitin-protein ligase Siah1-like [K04506; EC 2.3.2.27]
- 119180886: E3 ubiquitin-protein ligase Siah1-like [K04506; EC 2.3.2.27]
- 119180899: E3 ubiquitin-protein ligase SIAH1-like [K04506; EC 2.3.2.27]
- 119185529: E3 ubiquitin-protein ligase Siah1-like [K04506; EC 2.3.2.27]
- 119187309: E3 ubiquitin-protein ligase Siah1-like [K04506; EC 2.3.2.27]
- 119187782: E3 ubiquitin-protein ligase Siah2-like [K04506; EC 2.3.2.27]
- 119179261: E3 ubiquitin-protein ligase Siah1-like [K04506; EC 2.3.2.27]
- 119179271: E3 ubiquitin-protein ligase sina-like [K04506; EC 2.3.2.27]
- 119181104: uncharacterized protein LOC119181104 [K03175; EC 2.3.2.27]
- 119171698: uncharacterized protein LOC119171698 [K03175; EC 2.3.2.27]
- 119171940: uncharacterized protein LOC119171940 isoform X1 [K03175; EC 2.3.2.27]
- 119182166: TNF receptor-associated factor 6-like [K03175; EC 2.3.2.27]
- 119183195: uncharacterized protein LOC119183195 [K03175; EC 2.3.2.27]
- 119185062: TNF receptor-associated factor 6-like [K03175; EC 2.3.2.27]
- 119185978: uncharacterized protein LOC119185978 [K03175; EC 2.3.2.27]
- 119173862: TNF receptor-associated factor 5-like [K03175; EC 2.3.2.27]
- 119186594: uncharacterized protein LOC119186594 [K03175; EC 2.3.2.27]
- 119186786: TNF receptor-associated factor 6-like [K03175; EC 2.3.2.27]
- 119186848: uncharacterized protein LOC119186848 [K03175; EC 2.3.2.27]
- 119163113: uncharacterized protein LOC119163113 [K03175; EC 2.3.2.27]
- 119163899: uncharacterized protein LOC119163899 [K03175; EC 2.3.2.27]
- 119164175: uncharacterized protein LOC119164175 isoform X1 [K03175; EC 2.3.2.27]
- 119164571: TNF receptor-associated factor 6-like [K03175; EC 2.3.2.27]
- 119164574: TNF receptor-associated factor 6-like [K03175; EC 2.3.2.27]
- 119165532: uncharacterized protein LOC119165532 [K03175; EC 2.3.2.27]
- 119165596: TNF receptor-associated factor 6-like [K03175; EC 2.3.2.27]
- 119176849: uncharacterized protein LOC119176849 [K03175; EC 2.3.2.27]
- 119179681: uncharacterized protein LOC119179681 [K03175; EC 2.3.2.27]
- 119180611: mitogen-activated protein kinase kinase kinase 1-like [K04416; EC 2.7.11.25]
- 119161265: E3 ubiquitin-protein ligase COP1-like isoform X1 [K10143; EC 2.3.2.27]
- 119174266: baculoviral IAP repeat-containing protein 7-A-like isoform X1 [K16060]
- 119180956: E3 SUMO-protein ligase PIAS1-like [K04706; EC 2.3.2.-]
- 119172241: E3 SUMO-protein ligase PIAS1-like [K04706; EC 2.3.2.-]
- 119172251: E3 SUMO-protein ligase PIAS1-like [K04706; EC 2.3.2.-]
- 119168485: E3 SUMO-protein ligase PIAS1-like [K04706; EC 2.3.2.-]
- 119171439: E3 SUMO-protein ligase PIAS3-like [K16064; EC 2.3.2.-]
- 119172808: E3 SUMO-protein ligase PIAS3-like [K16064; EC 2.3.2.-]
- 119177937: E3 SUMO-protein ligase PIAS3-like [K16064; EC 2.3.2.-]
- 119166855: LOW QUALITY PROTEIN: E3 ubiquitin-protein ligase synoviolin-like [K10601; EC 2.3.2.27]
- 119178774: LOW QUALITY PROTEIN: uncharacterized protein LOC119178774 [K10605; EC 2.3.2.27]
- Fancl (119164107): E3 ubiquitin-protein ligase FANCL-like [K10606; EC 2.3.2.27]
- 119159552: LOW QUALITY PROTEIN: E3 ubiquitin-protein ligase TRIM37-like [K10608; EC 2.3.2.27]
- Roc1a (119178187): RING-box protein 1A isoform X1 [K03868; EC 2.3.2.32]
- Cul1 (119172077): cullin-1-like [K03347]
- 119170653: S-phase kinase-associated protein 1 [K03094]
- 119165316: S-phase kinase-associated protein 1-like [K03094]
- slmb (119175984): F-box/WD repeat-containing protein 1A-like [K03362]
- Skp2 (119181412): S-phase kinase-associated protein 2-like [K03875]
- 119170168: F-box/WD repeat-containing protein 7-like [K10260]
- 119163526: F-box/WD repeat-containing protein 7-like [K10260]
- Cul2 (119178434): LOW QUALITY PROTEIN: cullin-2-like [K03870]
- EloC (119163346): elongin-C [K03872]
- EloB (119181271): elongin-B-like [K03873]
- Vhl (119160854): von Hippel-Lindau disease tumor suppressor-like isoform X1 [K03871]
- 119169299: cullin-3-like [K03869]
- 119187831: cullin-3-like [K03869]
- Cul3 (119188180): LOW QUALITY PROTEIN: cullin-3-like [K03869]
- 119165017: cullin-3-like [K03869]
- 119165099: cullin-3-A-like [K03869]
- 119180546: kelch-like ECH-associated protein 1B [K10456]
- Keap1 (119181622): kelch-like ECH-associated protein 1B [K10456]
- RhoBTB (119175704): rho-related BTB domain-containing protein 1-like isoform X1 [K07868]
- Cul4 (119185182): LOW QUALITY PROTEIN: integrator complex subunit 6-like [K10609]
- pic (119170495): LOW QUALITY PROTEIN: DNA damage-binding protein 1-like [K10610]
- 119182121: DNA damage-binding protein 2-like [K10140]
- 119164124: LOW QUALITY PROTEIN: DNA damage-binding protein 2-like [K10140]
- 119180797: DNA excision repair protein ERCC-8-like [K10570]
- abo (119159771): DET1 homolog [K10571]
- Cul5 (119174536): cullin-5-like [K10612]
- 119172545: F-box/WD repeat-containing protein 8-like isoform X1 [K10264]
- lmgA (119164010): anaphase-promoting complex subunit 11 isoform X1 [K03358]
- mr (119172243): anaphase-promoting complex subunit 2-like isoform X1 [K03349]
- 119172253: anaphase-promoting complex subunit 2-like isoform X1 [K03349]
- fzy (119170477): LOW QUALITY PROTEIN: cell division cycle protein 20 homolog [K03363]
- fzr (119181352): fizzy-related protein homolog [K03364]
- shtd (119163519): anaphase-promoting complex subunit 1-like [K03348]
- Cdc27 (119188256): cell division cycle protein 27 homolog isoform X1 [K03350]
- APC4 (119170410): LOW QUALITY PROTEIN: anaphase-promoting complex subunit 4-like [K03351]
- ida (119175713): LOW QUALITY PROTEIN: anaphase-promoting complex subunit 5-like [K03352]
- Cdc16 (119172345): cell division cycle protein 16 homolog [K03353]
- 119170139: anaphase-promoting complex subunit 7-like [K03354]
- 119164506: cell division cycle protein 23 homolog [K03355]
- 119176021: cell division cycle protein 23 homolog [K03355]
- 119179575: anaphase-promoting complex subunit 10-like [K03357]
- 119170201: anaphase-promoting complex subunit 15-like isoform X1 [K25228]
